Brast03G275500 targets
Brachypodium stacei, PlantRegMap

Method: promoter scan with the factor's binding motif, no further support

Genes with the motif in their promoter (261):
Brast01G372500, Brast03G075500, Brast04G023300, Brast09G045500, Brast04G035700, Brast02G201900, Brast02G107200, Brast06G144900, Brast04G235500, Brast06G141200, Brast03G177900, Brast10G090000, Brast01G343900, Brast04G023600, Brast10G006900, Brast07G189100, Brast06G135100, Brast02G330100, Brast09G058400, Brast08G155500, Brast09G087000, Brast03G034300, Brast04G327300, Brast03G119700, Brast04G032800,
Brast04G139600, Brast02G114000, Brast06G018100, Brast08G105500, Brast01G289100, Brast07G173200, Brast01G211200, Brast09G246500, Brast07G134100, Brast07G127300, Brast02G066900, Brast10G200200, Brast09G223800, Brast02G036500, Brast01G291600, Brast10G179900, Brast01G036300, Brast01G243300, Brast05G103800, Brast03G252600, Brast02G384700, Brast03G157300, Brast03G053000, Brast01G014800, Brast02G387500,
Brast09G126900, Brast04G257200, Brast09G242700, Brast06G217100, Brast02G384600, Brast01G191900, Brast05G198100, Brast03G222800, Brast01G253500, Brast02G181200, Brast06G241900, Brast02G200400, Brast03G263000, Brast10G092900, Brast01G278700, Brast02G133800, Brast02G009600, Brast03G040400, Brast02G229000, Brast10G160400, Brast06G008400, Brast01G228600, Brast01G147700, Brast07G188800, Brast10G028400,
Brast02G045100, Brast01G207100, Brast10G032600, Brast01G213300, Brast10G035800, Brast07G047800, Brast03G045600, Brast02G268000, Brast02G336400, Brast06G054000, Brast02G298900, Brast07G064200, Brast04G154000, Brast07G098100, Brast05G235700, Brast01G208100, Brast02G389500, Brast01G093400, Brast09G186200, Brast05G042900, Brast03G087200, Brast03G155000, Brast01G063300, Brast09G041500, Brast10G162200,
Brast07G089700, Brast07G030300, Brast01G245600, Brast02G280100, Brast01G339800, Brast05G118200, Brast02G084100, Brast03G065900, Brast08G244800, Brast07G016000, Brast02G393500, Brast04G083900, Brast05G008900, Brast03G121100, Brast06G104600, Brast07G198000, Brast10G048000, Brast02G310900, Brast09G256800, Brast07G180200, Brast02G174200, Brast09G187700, Brast06G191300, Brast08G224000, Brast10G017700,
Brast07G186000, Brast02G044700, Brast07G004200, Brast04G038600, Brast09G150700, Brast06G176300, Brast06G165000, Brast02G003900, Brast04G175000, Brast09G190100, Brast08G047500, Brast07G110600, Brast01G223000, Brast03G212500, Brast06G024500, Brast08G026400, Brast08G131600, Brast05G149300, Brast02G257700, Brast09G024900, Brast07G215300, Brast07G203400, Brast03G126000, Brast06G141300, Brast09G227300,
Brast02G234300, Brast03G002900, Brast01G027200, Brast09G012500, Brast03G008100, Brast02G392900, Brast08G123600, Brast07G118200, Brast10G067300, Brast02G015100, Brast03G282200, Brast02G197200, Brast08G009300, Brast02G090400, Brast03G307000, Brast03G013200, Brast08G149200, Brast09G249300, Brast07G012500, Brast05G039300, Brast08G247800, Brast09G215500, Brast04G284900, Brast05G046600, Brast09G117200,
Brast07G046800, Brast03G076800, Brast05G090300, Brast10G181600, Brast04G297000, Brast07G198300, BrastK000300, Brast04G073300, Brast04G035300, Brast05G059000, Brast06G019400, Brast03G270300, Brast08G005900, Brast10G109800, Brast09G238000, Brast03G239300, Brast10G032900, Brast04G162700, Brast01G411700, Brast09G001700, Brast01G408300, Brast02G284700, Brast08G137500, Brast09G130900, Brast01G409900,
Brast04G317800, Brast07G184000, Brast06G012600, Brast03G101200, Brast07G232500, Brast02G066800, Brast09G252400, Brast04G279800, Brast06G227400, Brast01G289200, Brast02G266500, Brast02G164800, Brast06G122400, Brast08G131800, Brast03G018600, Brast05G092400, Brast03G170400, Brast10G097200, Brast10G148400, Brast01G173600, Brast05G288000, Brast06G150500, Brast01G220700, Brast10G160600, Brast07G177000,
Brast03G197600, Brast01G009100, Brast01G255500, Brast04G168700, Brast08G088700, Brast07G077200, Brast03G192000, Brast08G249100, Brast02G362200, Brast07G230000, Brast04G282100, Brast05G014400, Brast02G008700, Brast01G338000, Brast02G374900, Brast01G205900, Brast09G164600, Brast03G242100, Brast02G066200, Brast04G067200, Brast04G043400, Brast02G088600, Brast01G413300, Brast01G032800, Brast02G033700,
Brast07G134200, Brast02G014900, Brast05G003800, Brast09G154500, Brast06G158100, Brast01G105100, Brast05G216000, Brast04G205400, Brast07G000200, Brast01G322300, Brast07G131600
